# Clade-specific metabolism > Brassicaceae > glucosinolate biosynthesis

Organism: Eucalyptus grandis
Source: MapMan bin assignment (PLAZA 5.0)

Clade-specific metabolism > Brassicaceae > glucosinolate biosynthesis > secondary modifications (4):
LOC104449758, LOC104449770, LOC104449787, LOC104449788

Clade-specific metabolism > Brassicaceae > glucosinolate biosynthesis > methylthioalkylmalate isomerase heterodimer (1):
- LOC104414420 (3-isopropylmalate dehydratase large subunit, chloroplastic)

Clade-specific metabolism > Brassicaceae > glucosinolate biosynthesis > methylthioalkylmalate dehydrogenase (IPMDH) (1):
- LOC104450608 (3-isopropylmalate dehydrogenase, chloroplastic)

Clade-specific metabolism > Brassicaceae > glucosinolate biosynthesis > benzenic and indolic core structure (10):
LOC104425061, LOC104425062, LOC104425057, LOC104425063, LOC104425056, LOC104417840, LOC104417841, LOC104425058, LOC104417846, LOC104425060

Clade-specific metabolism > Brassicaceae > glucosinolate biosynthesis > gamma-glutamyl peptidase (4):
LOC104436013, LOC104419875, LOC104419874, LOC104436014

Identifier: 30.1.1
Parent bin: Clade-specific metabolism > Brassicaceae
Child terms with annotated genes: Clade-specific metabolism > Brassicaceae > glucosinolate biosynthesis > secondary modifications (4); Clade-specific metabolism > Brassicaceae > glucosinolate biosynthesis > methylthioalkylmalate isomerase heterodimer (1); Clade-specific metabolism > Brassicaceae > glucosinolate biosynthesis > methylthioalkylmalate dehydrogenase (IPMDH) (1); Clade-specific metabolism > Brassicaceae > glucosinolate biosynthesis > benzenic and indolic core structure (10); Clade-specific metabolism > Brassicaceae > glucosinolate biosynthesis > gamma-glutamyl peptidase (4)
